ccrgem Chondrus 1.3: phosphatidate biosynthesis (yeast)
Organism: Chondrus crispus
3 reactions and 11 genes.

1. sn-Glycerol-3-phosphate:NAD+ 2-oxidoreductase (1.1.1.8-RXN)
   NADH + H+ + glycerone phosphate → sn-glycerol 3-phosphate + NAD+  (cytosol)
   Genes: (CHC_T00009494001_1) or (CHC_T00008461001_1)

2. glycerol-3-phosphate acyltransferase (RXN-15045)
   oleoyl-CoA + sn-glycerol 3-phosphate → 1-oleyl-2-lyso-phosphatidate + CoA  (cytosol)
   Genes: (CHC_T00008773001) or (CHC_T00008773001_1)

3. 1-acyl-sn-glycerol-3-phosphate acyltransferase (RXN-15043)
   oleoyl-CoA + 1-oleyl-2-lyso-phosphatidate → CoA + dioleoyl phosphatidate  (cytosol)
   Genes: (CHC_T00009396001_1) or (CHC_T00008713001_1) or (CHC_T00009396001) or (CHC_T00009195001) or (CHC_T00008325001) or (CHC_T00008713001) or (CHC_T00008526001)

Genes: CHC_T00008773001, CHC_T00008773001_1, CHC_T00009396001_1, CHC_T00008713001_1, CHC_T00009396001, CHC_T00009195001, CHC_T00008325001, CHC_T00008713001, CHC_T00008526001, CHC_T00009494001_1, CHC_T00008461001_1